# Pantothenate and CoA biosynthesis - Achromobacter aegrifaciens
KEGG pathway aaeg00770
Organism: Achromobacter aegrifaciens (Prokaryotes > Bacteria > Betaproteobacteria > Achromobacter)
Derived from the reference map by orthology, which does not show that the pathway is active here.
Class: Metabolism > Metabolism of cofactors and vitamins

Pantothenate biosynthesis, valine/L-aspartate => pantothenate (module M00119, complete in this genome)
Step 1: L-Valine <=> 3-Methyl-2-oxobutanoic acid. L-Valine + 2-Oxoglutarate <=> 3-Methyl-2-oxobutanoic acid + L-Glutamate (R01214, EC 2.6.1.42). Catalysed by branched-chain amino acid aminotransferase: RA224_25290, RA224_27305.
Step 2: 3-Methyl-2-oxobutanoic acid => 2-Dehydropantoate. 5,10-Methylenetetrahydrofolate + 3-Methyl-2-oxobutanoic acid + H2O <=> Tetrahydrofolate + 2-Dehydropantoate (R01226, EC 2.1.2.11). Catalysed by 3-methyl-2-oxobutanoate hydroxymethyltransferase: panB (RA224_01325).
Step 3: 2-Dehydropantoate <=> (R)-Pantoate. (R)-Pantoate + NADP+ <=> 2-Dehydropantoate + NADPH + H+ (R02472, EC 1.1.1.169). Catalysed by 2-dehydropantoate 2-reductase: panE (RA224_00165), RA224_03855.
Step 4: New starting compound: L-Aspartate => beta-Alanine. L-Aspartate <=> beta-Alanine + CO2 (R00489, EC 4.1.1.11). Catalysed by aspartate 1-decarboxylase: RA224_22375.
Step 5: (R)-Pantoate + beta-Alanine => Pantothenate. ATP + (R)-Pantoate + beta-Alanine <=> AMP + Diphosphate + Pantothenate (R02473, EC 6.3.2.1). Catalysed by pantoate--beta-alanine ligase: panC (RA224_02795).

Coenzyme A biosynthesis, pantothenate => CoA (module M00120, complete in this genome)
Step 1: Pantothenate => D-4'-Phosphopantothenate. ATP + Pantothenate <=> ADP + D-4'-Phosphopantothenate (R03018, EC 2.7.1.33). Catalysed by type III pantothenate kinase: RA224_31280.
Step 2: D-4'-Phosphopantothenate => (R)-4'-Phosphopantothenoyl-L-cysteine. CTP + D-4'-Phosphopantothenate + L-Cysteine <=> CMP + Diphosphate + (R)-4'-Phosphopantothenoyl-L-cysteine (R04231, EC 6.3.2.5). Catalysed by phosphopantothenoylcysteine decarboxylase / phosphopantothenate---cysteine ligase: coaBC (RA224_12695).
Step 3: (R)-4'-Phosphopantothenoyl-L-cysteine => Pantetheine 4'-phosphate. (R)-4'-Phosphopantothenoyl-L-cysteine <=> Pantetheine 4'-phosphate + CO2 (R03269, EC 4.1.1.36). Catalysed by phosphopantothenoylcysteine decarboxylase / phosphopantothenate---cysteine ligase: coaBC.
Step 4: Pantetheine 4'-phosphate <=> Dephospho-CoA. ATP + Pantetheine 4'-phosphate <=> Diphosphate + Dephospho-CoA (R03035, EC 2.7.7.3). Catalysed by pantetheine-phosphate adenylyltransferase: coaD (RA224_04850).
Step 5: Dephospho-CoA => CoA. ATP + Dephospho-CoA <=> ADP + CoA (R00130, EC 2.7.1.24). Catalysed by dephospho-CoA kinase: coaE (RA224_02815).

Further reactions
  3-Aminopropanal => beta-Alanine. 3-Aminopropanal + NAD+ + H2O <=> beta-Alanine + NADH + H+ (R00904, EC 1.2.1.3). Catalysed by aldehyde dehydrogenase (NAD+): RA224_19860, RA224_30370.
  CoA + Apo-[acyl-carrier protein] => Acyl-carrier protein + Adenosine 3',5'-bisphosphate. CoA + Apo-[acyl-carrier protein] <=> Adenosine 3',5'-bisphosphate + Acyl-carrier protein (R01625, EC 2.7.8.7, 2.7.8.-). Catalysed by holo-[acyl-carrier protein] synthase: acpS (RA224_11185); 4'-phosphopantetheinyl transferase: RA224_20985, RA224_23475.
  Pyruvate => (S)-2-Acetolactate. (S)-2-Acetolactate + CO2 <=> 2 Pyruvate (R00226, EC 2.2.1.6). Catalysed by acetolactate synthase I/II/III large subunit: ilvB (RA224_00220), RA224_07395, RA224_07490, RA224_09005, RA224_17535, RA224_17560, RA224_17705, RA224_26655, RA224_28370; acetolactate synthase I/III small subunit: ilvN (RA224_26650).
  (S)-2-Acetolactate => (R)-2,3-Dihydroxy-3-methylbutanoate. (R)-2,3-Dihydroxy-3-methylbutanoate + NADP+ <=> (S)-2-Acetolactate + NADPH + H+ (R04439, EC 1.1.1.86). Catalysed by ketol-acid reductoisomerase: ilvC (RA224_26645).
  (R)-2,3-Dihydroxy-3-methylbutanoate => 3-Methyl-2-oxobutanoic acid. (R)-2,3-Dihydroxy-3-methylbutanoate <=> 3-Methyl-2-oxobutanoic acid + H2O (R04441, EC 4.2.1.9). Catalysed by dihydroxy-acid dehydratase: ilvD (RA224_29545).
  5,6-Dihydrouracil => 3-Ureidopropionate. 5,6-Dihydrouracil + H2O <=> 3-Ureidopropionate (R02269, EC 3.5.2.2). Catalysed by dihydropyrimidinase: hydA (RA224_01300), RA224_29905.
  3-Ureidopropionate => beta-Alanine. 3-Ureidopropionate + H2O <=> beta-Alanine + CO2 + Ammonia (R00905, EC 3.5.1.6). Catalysed by beta-ureidopropionase / N-carbamoyl-L-amino-acid hydrolase: RA224_10960, RA224_15545, RA224_17540, RA224_20255, RA224_20780, uraD (RA224_24630).
  Pantetheine => Pantetheine 4'-phosphate. ATP + Pantetheine <=> ADP + Pantetheine 4'-phosphate (R02971, EC 2.7.1.33). Catalysed by type III pantothenate kinase: RA224_31280.
  N-((R)-Pantothenoyl)-L-cysteine => (R)-4'-Phosphopantothenoyl-L-cysteine. ATP + N-((R)-Pantothenoyl)-L-cysteine <=> ADP + (R)-4'-Phosphopantothenoyl-L-cysteine (R04391, EC 2.7.1.33). Catalysed by type III pantothenate kinase: RA224_31280.

Modules complete in this genome
  Valine/isoleucine biosynthesis, pyruvate => valine / 2-oxobutanoate => isoleucine (M00019)
  Pantothenate biosynthesis, valine/L-aspartate => pantothenate (M00119)
  Coenzyme A biosynthesis, pantothenate => CoA (M00120)
